Organism: Eulacestoma nigropectus. Proteins placed by automatic annotation (unreviewed entries).

Sub-pathway: nicotinamide D-ribonucleotide from 5-phospho-alpha-D-ribose 1-diphosphate and nicotinamide
Step 1 of 1: nicotinamide phosphoribosyltransferase (EC 2.4.2.12). Genes: Nampt (EULNIG_R00660, A0A7K8DPF9)
  beta-nicotinamide D-ribonucleotide + diphosphate = 5-phospho-alpha-D-ribose 1-diphosphate + nicotinamide + H(+) [RHEA:16149]

Sub-pathway: nicotinate D-ribonucleotide from nicotinate
Step 1 of 1: nicotinate phosphoribosyltransferase (EC 6.3.4.21). Genes: Naprt (EULNIG_R12070, A0A7K8D919)
  5-phospho-alpha-D-ribose 1-diphosphate + nicotinate + ATP + H2O = nicotinate beta-D-ribonucleotide + ADP + phosphate + diphosphate [RHEA:36163]

Sub-pathway: deamido-NAD(+) from nicotinate D-ribonucleotide
Step 1 of 1: nicotinate-nucleotide adenylyltransferase (EC 2.7.7.18); nicotinamide-nucleotide adenylyltransferase (EC 2.7.7.1). Genes: Nmnat1 (EULNIG_R11033, A0A7K8D4Z4), Nmnat3 (EULNIG_R10009, A0A7K8D767), Nmnat2 (EULNIG_R14742, A0A7K8DJS5)
  nicotinate beta-D-ribonucleotide + ATP + H(+) = deamido-NAD(+) + diphosphate [RHEA:22860]
  beta-nicotinamide D-ribonucleotide + ATP + H(+) = diphosphate + NAD(+) [RHEA:21360]

Not placed at a step:
Other members. Genes: Qprt (EULNIG_R04513, A0A7K8CU93), Nadsyn1 (EULNIG_R12670, A0A7K8DNW9)

Pathway: NAD(+) biosynthesis (cofactor biosynthesis) in Eulacestoma nigropectus.
